MapMan bin: Cellular respiration > oxidative phosphorylation > NADH dehydrogenase complex > non-core modules > alpha subcomplex > component NDUFA2/B8
Species: Chenopodium quinoa
Database: MapMan bin assignment (MapMan store resource 546)
Identifier: 2.4.1.4.1.2
Parent bin: Cellular respiration > oxidative phosphorylation > NADH dehydrogenase complex > non-core modules > alpha subcomplex

Genes assigned to this bin (2):
- aur62004226-ra
- aur62013622-ra
